Valine, leucine, and isoleucine metabolism in Leptospira alexanderi serovar Manhao 3 str L 60
Subsystem of EMBL GEMs Leptospira alexanderi serovar Manhao 3 str L 60, a genome-scale metabolic model of Leptospira alexanderi serovar Manhao 3 str L 60. It holds 15 reactions and 11 genes.
The model file names no subsystems; reactions are grouped by the subsystem or pathway that their identifiers have in BiGG, VMH, KEGG or MetaCyc, so a group may be only a fragment of its pathway.

1. 2-aceto-2-hydroxybutanoate synthase (ACHBS), EC 2.2.1.6
   2-Oxobutanoate + H+ + Pyruvate => (S)-2-Aceto-2-hydroxybutanoate + CO2  (cytosol)
   Genes: WP_010577907.1 and WP_010577908.1

2. Ketol-acid reductoisomerase (2-Acetolactate) (KARA2), EC 1.1.1.86
   (S)-2-Aceto-2-hydroxybutanoate + H+ + Nicotinamide adenine dinucleotide phosphate - reduced <=> (R)-2,3-Dihydroxy-3-methylpentanoate + Nicotinamide adenine dinucleotide phosphate  (cytosol)
   Genes: WP_010577519.1

3. Dihydroxy-acid dehydratase (2,3-dihydroxy-3-methylpentanoate) (DHAD2), EC 4.2.1.9
   (R)-2,3-Dihydroxy-3-methylpentanoate => (S)-3-Methyl-2-oxopentanoate + H2O  (cytosol)
   Genes: WP_010578757.1

4. Isoleucine transaminase (ILETA), EC 2.6.1.42
   2-Oxoglutarate + L-Isoleucine <=> (S)-3-Methyl-2-oxopentanoate + L-Glutamate  (cytosol)
   Genes: WP_010577429.1

5. Leucine transaminase (LEUTA), EC 2.6.1.67
   2-Oxoglutarate + L-Leucine <=> 4-Methyl-2-oxopentanoate + L-Glutamate  (cytosol)
   Genes: WP_010577429.1

6. Leucine transaminase (irreversible) (LEUTAi), EC 2.6.1.67
   4-Methyl-2-oxopentanoate + L-Glutamate => 2-Oxoglutarate + L-Leucine  (cytosol)
   Genes: WP_010577429.1

7. Valine transaminase (VALTA), EC 2.6.1.6
   2-Oxoglutarate + L-Valine <=> 3-Methyl-2-oxobutanoate + L-Glutamate  (cytosol)
   Genes: WP_010577429.1

8. 2-isopropylmalate synthase (IPPS), EC 2.3.3.13
   3-Methyl-2-oxobutanoate + Acetyl-CoA + H2O => 3-Carboxy-3-hydroxy-4-methylpentanoate + Coenzyme A + H+  (cytosol)
   Genes: WP_010576168.1 or WP_010578971.1 or WP_020983898.1

9. 2-isopropylmalate hydratase (IPPMIb), EC 4.2.1.33
   2-Isopropylmaleate + H2O <=> 3-Carboxy-3-hydroxy-4-methylpentanoate  (cytosol)
   Genes: WP_020983933.1 or (WP_020983933.1 and WP_039941542.1)

10. Acetolactate synthase (ACLS), EC 2.2.1.6
   H+ + 2 Pyruvate => (S)-2-Acetolactate + CO2  (cytosol)
   Genes: WP_010577907.1 and WP_010577908.1

11. Ketol-acid reductoisomerase (2,3-dihydroxy-3-methylbutanoate) (KARA1), EC 1.1.1.86
   (R)-2,3-Dihydroxy-3-methylbutanoate + Nicotinamide adenine dinucleotide phosphate <=> (S)-2-Acetolactate + H+ + Nicotinamide adenine dinucleotide phosphate - reduced  (cytosol)
   Genes: WP_010577519.1

12. Dihydroxy-acid dehydratase (2,3-dihydroxy-3-methylbutanoate) (DHAD1), EC 4.2.1.9
   (R)-2,3-Dihydroxy-3-methylbutanoate => 3-Methyl-2-oxobutanoate + H2O  (cytosol)
   Genes: WP_010578757.1

13. 3-isopropylmalate dehydrogenase (IPMD), EC 1.1.1.85
   3-Carboxy-2-hydroxy-4-methylpentanoate + Nicotinamide adenine dinucleotide => 3-Carboxy-4-methyl-2-oxopentanoate + H+ + Nicotinamide adenine dinucleotide - reduced  (cytosol)
   Genes: WP_010578128.1

14. 2-Oxo-4-methyl-3-carboxypentanoate decarboxylation (OMCDC), EC 1.1.1.85
   3-Carboxy-4-methyl-2-oxopentanoate + H+ => 4-Methyl-2-oxopentanoate + CO2  (cytosol)
   Genes: WP_010578128.1 (can also be spontaneous)

15. 3-isopropylmalate dehydratase (IPPMIa), EC 4.2.1.33
   3-Carboxy-2-hydroxy-4-methylpentanoate <=> 2-Isopropylmaleate + H2O  (cytosol)
   Genes: WP_020983933.1 or (WP_020983933.1 and WP_039941542.1)